Organism: Cucumis sativus
Source: MapMan bin assignment (MapMan store resource 536)

Subunit alpha (1):
csav3_1g003600

Subunit beta (1):
csav3_4g006050

MapMan bin: RNA biosynthesis > RNA polymerase II-dependent transcription > transcription initiation > TFIIe basal transcription factor heterodimer
Identifier: 15.3.3.3
Parent bin: RNA biosynthesis > RNA polymerase II-dependent transcription > transcription initiation
Child terms with annotated genes: RNA biosynthesis > RNA polymerase II-dependent transcription > transcription initiation > TFIIe basal transcription factor heterodimer > subunit alpha (1); RNA biosynthesis > RNA polymerase II-dependent transcription > transcription initiation > TFIIe basal transcription factor heterodimer > subunit beta (1)
